# RNA biosynthesis > RNA polymerase II-dependent transcription > transcription co-activation > SAGA complex > DUB histone deubiquitinating module > component SGF11

Organism: Beta vulgaris
Source: MapMan bin assignment (PLAZA 5.0)

Genes assigned to this bin (1):
- EL10Ac3g05994

Identifier: 15.3.4.3.2.1
Parent bin: RNA biosynthesis > RNA polymerase II-dependent transcription > transcription co-activation > SAGA complex > DUB histone deubiquitinating module
